1,4-dihydroxy-2-naphthoate biosynthesis in Hymenobacter ginkgonis

Class: Quinol/quinone metabolism. Proteins placed by automatic annotation (unreviewed entries).

Sub-pathway: 1,4-dihydroxy-2-naphthoate from chorismate
Step 2 of 7: 2-succinyl-5-enolpyruvyl-6-hydroxy-3-cyclohexene-1-carboxylic-acid synthase (EC 2.2.1.9). Genes: menD (GO988_12465, A0A7K1TG50)
  isochorismate + 2-oxoglutarate + H(+) = 5-enolpyruvoyl-6-hydroxy-2-succinyl-cyclohex-3-ene-1-carboxylate + CO2 [RHEA:25593]
Step 6 of 7: 1,4-dihydroxy-2-naphthoyl-CoA synthase (EC 4.1.3.36). Genes: menB (GO988_12460, A0A7K1TFF2)
  2-succinylbenzoyl-CoA + H(+) = 1,4-dihydroxy-2-naphthoyl-CoA + H2O [RHEA:26562]
